L-proline degradation into L-glutamate in Calonectris borealis

Class: Amino-acid degradation. Proteins placed by automatic annotation (unreviewed entries).

Sub-pathway: L-glutamate from L-proline
Step 2 of 2: L-glutamate gamma-semialdehyde dehydrogenase (EC 1.2.1.88). Genes: Aldh4a1 (CALBOR_R00502, A0A7L3Y423)
  L-glutamate 5-semialdehyde + NAD(+) + H2O = L-glutamate + NADH + 2 H(+) [RHEA:30235]
